Organism: Aquarana catesbeiana. Proteins placed by automatic annotation (unreviewed entries).

Other members. Genes: URM1 (C1C497), AB205_0067960 (A0A2G9QIV2), AB205_0171410 (A0A2G9S326), AB205_0171420 (A0A2G9S355)

Pathway: 5-methoxycarbonylmethyl-2-thiouridine-tRNA biosynthesis (trna modification) in Aquarana catesbeiana.
